3-deoxy-D-manno-octulosonate biosynthesis in Paragemmobacter straminiformis

Class: Carbohydrate biosynthesis. Proteins placed by automatic annotation (unreviewed entries).

Sub-pathway: 3-deoxy-D-manno-octulosonate from D-ribulose 5-phosphate
Step 2 of 3: 3-deoxy-8-phosphooctulonate synthase (EC 2.5.1.55). Genes: kdsA (H7F16_08090, A0A842I8R3)
  D-arabinose 5-phosphate + phosphoenolpyruvate + H2O = 3-deoxy-alpha-D-manno-2-octulosonate-8-phosphate + phosphate [RHEA:14053]
